Coenzyme metabolism > FMN/FAD biosynthesis > ribitol kinase
Brassica oleracea, MapMan bin assignment (PLAZA 5.0)

Identifier: 7.10.1
Parent bin: Coenzyme metabolism > FMN/FAD biosynthesis

Genes assigned to this bin (1):
- BolC7t46241H
